IMP biosynthesis via de novo pathway in Rothia kristinae

Class: Purine metabolism. Proteins placed by automatic annotation (unreviewed entries).

Sub-pathway: IMP from 5-formamido-1-(5-phospho-D-ribosyl)imidazole-4-carboxamide
Step 1 of 1: IMP cyclohydrolase (EC 3.5.4.10); phosphoribosylaminoimidazolecarboxamide formyltransferase (EC 2.1.2.3). Genes: purH (AN277_0200285, A0A199NUW6)
  IMP + H2O = 5-formamido-1-(5-phospho-D-ribosyl)imidazole-4-carboxamide [RHEA:18445]
  (6R)-10-formyltetrahydrofolate + 5-amino-1-(5-phospho-beta-D-ribosyl)imidazole-4-carboxamide = 5-formamido-1-(5-phospho-D-ribosyl)imidazole-4-carboxamide + (6S)-5,6,7,8-tetrahydrofolate [RHEA:22192]

Sub-pathway: N(1)-(5-phospho-D-ribosyl)glycinamide from 5-phospho-alpha-D-ribose 1-diphosphate
Step 1 of 2: amidophosphoribosyltransferase (EC 2.4.2.14). Genes: purF (AN277_0204020, A0A147EB83)
  5-phospho-beta-D-ribosylamine + L-glutamate + diphosphate = 5-phospho-alpha-D-ribose 1-diphosphate + L-glutamine + H2O [RHEA:14905]
Step 2 of 2: phosphoribosylamine--glycine ligase (EC 6.3.4.13). Genes: purD (AN277_0204015, A0A199NUD4)
  5-phospho-beta-D-ribosylamine + glycine + ATP = N(1)-(5-phospho-beta-D-ribosyl)glycinamide + ADP + phosphate + H(+) [RHEA:17453]

Sub-pathway: N(2)-formyl-N(1)-(5-phospho-D-ribosyl)glycinamide from N(1)-(5-phospho-D-ribosyl)glycinamide (10-formyl THF route)
Step 1 of 1: phosphoribosylglycinamide formyltransferase 1 (EC 2.1.2.2). Genes: purN (AN277_0200280, A0A0Q2Y0C6)
  N(1)-(5-phospho-beta-D-ribosyl)glycinamide + (6R)-10-formyltetrahydrofolate = N(2)-formyl-N(1)-(5-phospho-beta-D-ribosyl)glycinamide + (6S)-5,6,7,8-tetrahydrofolate + H(+) [RHEA:15053]

Sub-pathway: 5-amino-1-(5-phospho-D-ribosyl)imidazole from N(2)-formyl-N(1)-(5-phospho-D-ribosyl)glycinamide
Step 1 of 2: phosphoribosylformylglycinamidine synthase (EC 6.3.5.3). Genes: purS (AN277_0205410, A0A147EAI7), purL (AN277_0205400, A0A199NU07)
  N(2)-formyl-N(1)-(5-phospho-beta-D-ribosyl)glycinamide + L-glutamine + ATP + H2O = 2-formamido-N(1)-(5-O-phospho-beta-D-ribosyl)acetamidine + L-glutamate + ADP + phosphate + H(+) [RHEA:17129]
Step 1 of 2: phosphoribosylformylglycinamidine synthase (EC 6.3.5.3); glutaminase (EC 3.5.1.2). Genes: purQ (AN277_0205405, A0A147EA35)
  N(2)-formyl-N(1)-(5-phospho-beta-D-ribosyl)glycinamide + L-glutamine + ATP + H2O = 2-formamido-N(1)-(5-O-phospho-beta-D-ribosyl)acetamidine + L-glutamate + ADP + phosphate + H(+) [RHEA:17129]
  L-glutamine + H2O = L-glutamate + NH4(+) [RHEA:15889]
Step 2 of 2: phosphoribosylformylglycinamidine cyclo-ligase (EC 6.3.3.1). Genes: purM (AN277_0204040, A0A199NU29)
  2-formamido-N(1)-(5-O-phospho-beta-D-ribosyl)acetamidine + ATP = 5-amino-1-(5-phospho-beta-D-ribosyl)imidazole + ADP + phosphate + H(+) [RHEA:23032]

Sub-pathway: 5-amino-1-(5-phospho-D-ribosyl)imidazole-4-carboxylate from 5-amino-1-(5-phospho-D-ribosyl)imidazole (N5-CAIR route)
Step 1 of 2: 5-(carboxyamino)imidazole ribonucleotide synthase (EC 6.3.4.18). Genes: purK (AN277_0200545, A0A199NVZ9)
  5-amino-1-(5-phospho-beta-D-ribosyl)imidazole + hydrogencarbonate + ATP = 5-carboxyamino-1-(5-phospho-D-ribosyl)imidazole + ADP + phosphate + 2 H(+) [RHEA:19317]
Step 2 of 2: 5-(carboxyamino)imidazole ribonucleotide mutase (EC 5.4.99.18). Genes: purE (AN277_0200540, A0A199NVP3)
  5-carboxyamino-1-(5-phospho-D-ribosyl)imidazole + H(+) = 5-amino-1-(5-phospho-D-ribosyl)imidazole-4-carboxylate [RHEA:13193]

Sub-pathway: 5-amino-1-(5-phospho-D-ribosyl)imidazole-4-carboxamide from 5-amino-1-(5-phospho-D-ribosyl)imidazole-4-carboxylate
Step 1 of 2: phosphoribosylaminoimidazolesuccinocarboxamide synthase (EC 6.3.2.6). Genes: purC (AN277_0204010, A0A199NU26)
  5-amino-1-(5-phospho-D-ribosyl)imidazole-4-carboxylate + L-aspartate + ATP = (2S)-2-[5-amino-1-(5-phospho-beta-D-ribosyl)imidazole-4-carboxamido]succinate + ADP + phosphate + 2 H(+) [RHEA:22628]
